Gut microbiome atlas model msp_0590: Citrate cycle (TCA cycle)
Organism: unclassified Parabacteroides (metagenomic species pangenome msp_0590)
5 reactions.
The model file names no subsystems; reactions are grouped by the subsystem or pathway that their identifiers have in BiGG, VMH, KEGG or MetaCyc, so a group may be only a fragment of its pathway.

1. (S)-malate:NAD+ oxidoreductase (rxn00248), EC 1.1.1.37
   NAD + L-Malate <=> NADH + Oxaloacetate + H+  (cytosol)

2. Citrate oxaloacetate-lyase ((pro-3S)-CH2COO- -> acetyl-CoA) (rxn00256), EC 2.3.3.1, 2.3.3.3, 4.1.3.7
   H2O + Acetyl-CoA + Oxaloacetate => CoA + H+ + Citrate  (cytosol)

3. (S)-Malate hydro-lyase (rxn00799), EC 4.2.1.2
   L-Malate <=> H2O + Fumarate  (cytosol)

4. Succinate:ubiquinone oxidoreductase (rxn06109), EC 1.3.5.1
   Succinate + Q <=> Fumarate + QH2  (cytosol)

5. 2-oxoglutarate:ferredoxin oxidoreductase (decarboxylating) (rxn14048), EC 1.2.7.3
   CoA + 2-Oxoglutarate + 2 Oxidizedferredoxin => CO2 + 2 H+ + Succinyl-CoA + 2 Reducedferredoxin  (cytosol)